Organism: Chryseobacterium fistulae. Proteins placed by automatic annotation (unreviewed entries).

Other members. Genes: CHRY9393_00426 (A0A6N4XNG2)

Pathway: L-phenylalanine degradation (amino-acid degradation) in Chryseobacterium fistulae.
